MapMan bin: Protein translocation > endoplasmic reticulum > GET post-translational insertion system > component GET1
Species: Miscanthus sinensis
Database: MapMan bin assignment (PLAZA 5.0)
Identifier: 23.3.2.2
Parent bin: Protein translocation > endoplasmic reticulum > GET post-translational insertion system

Genes assigned to this bin (4):
- Misin03G258800
- Misin04G270600
- Misin18G062900
- Misin19G078500
